One subsystem of Path2Models BMID000000141339, a genome-scale metabolic model of Anolis carolinensis: 32 reactions and 20 genes.
The model assigns no subsystems; reactions are grouped by the KEGG pathway of their KEGG reaction, so a group may be only a fragment of its pathway. Arrows are two-way because the pipeline did not curate directions.

reaction | equation | compartment | EC | gene rule | PMID
galactoside 2-alpha-L-fucosyltransferase / xyloglucan alpha-(1,2)-fucosyltransferase (FUT1) (FT1) | GDP-beta-L-fucose(2-) + MNXM7895 <-> GDP(2-) + MNXM9259 | intracellular | 2.4.1.69 | fut2 | -
R06086_c | GDP-beta-L-fucose(2-) + MNXM9259 <-> GDP(2-) + MNXM9286 | intracellular | 2.4.1.69 | fut2 | -
MNXR60016_i | GDP-beta-L-fucose(2-) + MNXM9261 <-> GDP(2-) + MNXM9286 | intracellular | 2.4.1.69 | fut2 | -
MNXR60051_i | GDP-beta-L-fucose(2-) + MNXM4137 <-> MNXM13334 + GDP(2-) | intracellular | 2.4.1.- | fut9 | -
MNXR60049_i | GDP-beta-L-fucose(2-) + MNXM9269 <-> MNXM13346 + GDP(2-) | intracellular | 2.4.1.- | fut9 | -
MNXR60048_i | GDP-beta-L-fucose(2-) + MNXM9274 <-> GDP(2-) + MNXM9269 | intracellular | 2.4.1.- | fut9 | -
MNXR60050_i | GDP-beta-L-fucose(2-) + MNXM9271 <-> MNXM13341 + GDP(2-) | intracellular | 2.4.1.- | fut9 | -
MNXR60047_i | GDP-beta-L-fucose(2-) + MNXM7896 <-> MNXM13386 + GDP(2-) | intracellular | 2.4.1.- | fut9 | -
MNXR60015_i | GDP-beta-L-fucose(2-) + MNXM7895 <-> GDP(2-) + MNXM9261 | intracellular | 2.4.1.69 | fut2 | -
MNXR60003_i | GDP-beta-L-fucose(2-) + MNXM4137 <-> GDP(2-) + MNXM7896 | intracellular | 2.4.1.152 | fut9 | -
MNXR16488_i | CMP-N-acetyl-beta-neuraminate + MNXM7896 <-> MNXM13376 + CMP | intracellular | 2.4.99.- | st3gal6 | -
MNXR60004_i | GDP-beta-L-fucose(2-) + MNXM9306 <-> GDP(2-) + MNXM9274 | intracellular | 2.4.1.152 | fut9 | -
R06041_c | GDP-beta-L-fucose(2-) + MNXM9319 <-> GDP(2-) + MNXM9284 | intracellular | 2.4.1.69 | fut2 | -
MNXR60011_i | GDP-beta-L-fucose(2-) + MNXM6480 <-> GDP(2-) + MNXM9271 | intracellular | 2.4.1.152 | fut9 | -
MNXR59997_i | beta-D-galactosyl-(1->4)-N-acetyl-beta-D-glucosaminyl-(1->3)-beta-D-galactosyl-(1->4)-beta-D-glucosyl-(1<->1)-ceramide + GDP-beta-L-fucose(2-) <-> MNXM13369 + GDP(2-) | intracellular | 2.4.1.152 | fut9 | -
galactoside 2-alpha-L-fucosyltransferase / xyloglucan alpha-(1,2)-fucosyltransferase (FUT1) (FT1) | beta-D-galactosyl-(1->4)-N-acetyl-beta-D-glucosaminyl-(1->3)-beta-D-galactosyl-(1->4)-beta-D-glucosyl-(1<->1)-ceramide + GDP-beta-L-fucose(2-) <-> GDP(2-) + MNXM6482 | intracellular | 2.4.1.69 | fut2 | -
MNXR60017_i | GDP-beta-L-fucose(2-) + MNXM6482 <-> MNXM13347 + GDP(2-) | intracellular | 2.4.1.152 | fut9 | -
galactoside 2-alpha-L-fucosyltransferase / xyloglucan alpha-(1,2)-fucosyltransferase (FUT1) (FT1) | GDP-beta-L-fucose(2-) + MNXM9299 <-> GDP(2-) + MNXM9318 | intracellular | 2.4.1.- | fut2 | -
galactoside 2-alpha-L-fucosyltransferase / xyloglucan alpha-(1,2)-fucosyltransferase (FUT1) (FT1) | GDP-beta-L-fucose(2-) + MNXM4137 <-> GDP(2-) + MNXM6480 | intracellular | 2.4.1.69 | fut2 | -
R06031_c | GDP-beta-L-fucose(2-) + MNXM9276 <-> GDP(2-) + MNXM9334 | intracellular | 2.4.1.69 | fut2 | -
R04646 | H(+) + beta-D-galactosyl-(1->4)-N-acetyl-beta-D-glucosaminyl-(1->3)-beta-D-galactosyl-(1->4)-beta-D-glucosyl-(1<->1)-ceramide + GDP-beta-L-fucose(2-) <-> H(+) + GDP(2-) + alpha-L-fucosyl-(1->2)-beta-D-galactosyl-(1->3)-N-acetyl-beta-D-glucosaminyl-(1->3)-beta-D-galactosyl-(1->4)-beta-D-glucosyl-(1<->1)-ceramide | intracellular | 2.4.1.69 | fut2 | -
Galactoside_alpha_1_2_L_fucosyltransferase | GDP-beta-L-fucose(2-) + MNXM9309 <-> GDP(2-) + Gal-alpha1->3(Fuc-alpha1->2)Gal-beta1->3GlcNAc-beta1->3LacCer | intracellular | 2.4.1.69 | fut2 | -
MNXR60010_i | GDP-beta-L-fucose(2-) + alpha-Neup5NAc-(2->3)-beta-D-Galp-(1->4)-beta-D-GlcpNAc-(1->3)-beta-D-Galp-(1->4)-beta-D-Glcp-(1<->1')-Cer <-> MNXM13351 + GDP(2-) | intracellular | 2.4.1.152 | fut9 | -
MNXR59983_i | UDP + MNXM9255 <-> MNXM4137 + UDP-N-acetyl-alpha-D-glucosamine(2-) | intracellular | 2.4.1.149 | b3gnt2 or b4gat1 | -
MNXR60001_i | UDP + MNXM4137 <-> N-acetyl-beta-D-glucosaminyl-(1->3)-beta-D-galactosyl-(1->4)-N-acetyl-beta-D-glucosaminyl-(1->3)-beta-D-galactosyl-(1->4)-beta-D-glucosyl-(1<->1)-ceramide + UDP-alpha-D-galactose | intracellular | 2.4.1.- | b4galt4 or LOC100553459 or LOC100557158 or b4galt3 or b4galt1 | -
UDP-N-acetyl-D-glucosamine:beta-D-galactosyl-1,4-N-acetyl-beta-D-glucosaminyl-1,3-beta-D-galactosyl-1,4-beta-D-glucosylceramide beta-1,3-acetylglucosaminyltransferase | H(+) + UDP + N-acetyl-beta-D-glucosaminyl-(1->3)-beta-D-galactosyl-(1->4)-N-acetyl-beta-D-glucosaminyl-(1->3)-beta-D-galactosyl-(1->4)-beta-D-glucosyl-(1<->1)-ceramide <-> beta-D-galactosyl-(1->4)-N-acetyl-beta-D-glucosaminyl-(1->3)-beta-D-galactosyl-(1->4)-beta-D-glucosyl-(1<->1)-ceramide + UDP-N-acetyl-alpha-D-glucosamine(2-) | intracellular | 2.4.1.149, 2.4.1.163 | b3gnt4 or b3gnt2 or b4gat1 | -
UDPgalactose:N-acetyl-D-glucosaminyl-1,3-D-galactosyl-1,4-D-glucosylceramide beta-D-galactosyltransferase | H(+) + beta-D-galactosyl-(1->4)-N-acetyl-beta-D-glucosaminyl-(1->3)-beta-D-galactosyl-(1->4)-beta-D-glucosyl-(1<->1)-ceramide + UDP <-> N-acetyl-beta-D-glucosaminyl-(1->3)-beta-D-galactosyl-(1->4)-beta-D-glucosyl-(1<->1)-ceramide + UDP-alpha-D-galactose | intracellular | 2.4.1.-, 2.4.1.86 | b4galt4 or LOC100553459 or LOC100557158 or b4galt3 or b4galt2 or b4galt1 or b3galt1 or b3galt2 or LOC100553503 | -
CMP-N-acetylneuraminate:neolactotetraosylceramide alpha-2,3-sialyltransferase | CMP-N-acetyl-beta-neuraminate + beta-D-galactosyl-(1->4)-N-acetyl-beta-D-glucosaminyl-(1->3)-beta-D-galactosyl-(1->4)-beta-D-glucosyl-(1<->1)-ceramide <-> CMP + alpha-Neup5NAc-(2->3)-beta-D-Galp-(1->4)-beta-D-GlcpNAc-(1->3)-beta-D-Galp-(1->4)-beta-D-Glcp-(1<->1')-Cer | intracellular | 2.4.99.10 | st3gal6 | -
MNXR48770_i | CMP-N-acetyl-beta-neuraminate + alpha-Neup5NAc-(2->3)-beta-D-Galp-(1->4)-beta-D-GlcpNAc-(1->3)-beta-D-Galp-(1->4)-beta-D-Glcp-(1<->1')-Cer <-> MNXM13366 + CMP | intracellular | 2.4.99.8 | st8sia1 | -
MNXR36276_i | CMP-N-acetyl-beta-neuraminate + beta-D-galactosyl-(1->4)-N-acetyl-beta-D-glucosaminyl-(1->3)-beta-D-galactosyl-(1->4)-beta-D-glucosyl-(1<->1)-ceramide <-> CMP + MNXM9327 | intracellular | 2.4.99.6 | st3gal3 or st3gal4 | -
MNXR60038_i | UDP + MNXM9289 <-> MNXM4137 + UDP-N-acetyl-alpha-D-glucosamine(2-) | intracellular | 2.4.1.150 | LOC100558219 or LOC100558415 | -
MNXR16428_i | CMP-N-acetyl-beta-neuraminate + MNXM4137 <-> MNXM13364 + CMP | intracellular | 2.4.99.10 | st3gal6 | -

Subsystem: Glycosphingolipid biosynthesis - lacto and neolacto series